UMP biosynthesis via de novo pathway in Kaistella chaponensis

Class: Pyrimidine metabolism. Proteins placed by automatic annotation (unreviewed entries).

Sub-pathway: (S)-dihydroorotate from bicarbonate
Step 1 of 3: carbamoyl-phosphate synthase (glutamine-hydrolyzing) (EC 6.3.5.5); glutaminase (EC 3.5.1.2). Genes: carA (SAMN05421789_11186, A0A1N7N2T9)
  hydrogencarbonate + L-glutamine + 2 ATP + H2O = carbamoyl phosphate + L-glutamate + 2 ADP + phosphate + 2 H(+) [RHEA:18633]
  L-glutamine + H2O = L-glutamate + NH4(+) [RHEA:15889]
Step 1 of 3: carbamoyl-phosphate synthase (glutamine-hydrolyzing) (EC 6.3.5.5); carbamoyl-phosphate synthase (ammonia) (EC 6.3.4.16). Genes: carB (SAMN05421789_11188, A0A1N7N3H9)
  hydrogencarbonate + L-glutamine + 2 ATP + H2O = carbamoyl phosphate + L-glutamate + 2 ADP + phosphate + 2 H(+) [RHEA:18633]
  hydrogencarbonate + NH4(+) + 2 ATP = carbamoyl phosphate + 2 ADP + phosphate + 2 H(+) [RHEA:18029]
Step 2 of 3: aspartate carbamoyltransferase (EC 2.1.3.2). Genes: pyrB (SAMN05421789_11185, A0A1N7N2T1)
  carbamoyl phosphate + L-aspartate = N-carbamoyl-L-aspartate + phosphate + H(+) [RHEA:20013]

Sub-pathway: orotate from (S)-dihydroorotate (quinone route)
Step 1 of 1: dihydroorotate dehydrogenase (quinone) (EC 1.3.5.2). Genes: pyrD (SAMN05421789_10417, A0A1N7KVD3)
  (S)-dihydroorotate + a quinone = orotate + a quinol [RHEA:30187]

Sub-pathway: UMP from orotate
Step 1 of 2: orotate phosphoribosyltransferase (EC 2.4.2.10). Genes: pyrE (SAMN05421789_11266, A0A1N7N809)
  orotidine 5'-phosphate + diphosphate = orotate + 5-phospho-alpha-D-ribose 1-diphosphate [RHEA:10380]
